TCA cycle in Hymenobacter sedentarius DG5B
Subsystem of EMBL GEMs Hymenobacter sedentarius DG5B, a genome-scale metabolic model of Hymenobacter sedentarius DG5B. It holds 4 reactions and 6 genes.
The model file names no subsystems; reactions are grouped by the subsystem or pathway that their identifiers have in BiGG, VMH, KEGG or MetaCyc, so a group may be only a fragment of its pathway.

1. FRD5, EC 1.3.99.1
   Fumarate + Menaquinol 6 => Succinate + Menaquinone 6  (cytosol)

2. Pyruvate carboxylase (PC), EC 6.4.1.1
   ATP + Bicarbonate + Pyruvate => ADP + H+ + Oxaloacetate + Phosphate  (cytosol)
   Genes: WP_068191693.1 or WP_068195143.1 or WP_068195768.1

3. Pyruvate dehydrogenase (dihydrolipoamide dehydrogenase) reversible (PDHcr), EC 1.8.1.4
   Nicotinamide adenine dinucleotide + Dihydrolipoamide => H+ + Nicotinamide adenine dinucleotide - reduced + Lipoamide  (cytosol)
   Genes: WP_068188535.1 or WP_068191888.1

4. Oxoglutarate dehydrogenase (lipoamide) (AKGDa), EC 1.2.4.2
   2-Oxoglutarate + H+ + Lipoamide <=> CO2 + S Succinyldihydrolipoamide  (cytosol)
   Genes: WP_068191867.1